Protein export - Allorhizobium ampelinum
KEGG pathway avi03060
Organism: Allorhizobium ampelinum (Prokaryotes > Bacteria > Alphaproteobacteria > Allorhizobium)
Projected from a reference pathway through KEGG orthologs, so not all of it need apply to this organism.
Class: Genetic Information Processing > Folding, sorting and degradation

Genes
prlA (Avi_1863): Preprotein translocase SECY subunit [K03076]
secE (Avi_1817): secretion protein [K03073]
secG (Avi_2232): protein-export membrane protein SECG [K03075]
secD (Avi_6059): protein-export membrane protein SECD [K12257]
secD (Avi_2658): protein-export membrane protein SECD [K12257]
yajC (Avi_2659): preprotein tranlocase protein [K03210]
Avi_0455: inner membrane insertion protein [K03217]
secA (Avi_3982): preprotein translocase SECA subunit [K03070; EC 7.4.2.8]
secB (Avi_0007): protein-export protein SECB [K03071]
ffh (Avi_4203): signal recognition particle protein [K03106; EC 3.6.5.4]
SRP RNA (Avi_4516): RNA component of signal recognition particle [K01983]
fstY (Avi_4196): cell division particle [K03110]
tatA (Avi_2668): SEC-independent protein translocase protein [K03116]
tatB (Avi_2667): SEC-independent protein translocase protein [K03117]
tatC (Avi_2666): SEC-independent protein translocase protein [K03118]
lepB (Avi_1447): signal peptidase I [K03100; EC 3.4.21.89]
sipf (Avi_2598): prokaryotic type I signal peptidase [K03100; EC 3.4.21.89]
lspA (Avi_0415): signal peptidase II [K03101; EC 3.4.23.36]
